Organism: Tepidibacillus fermentans. Proteins placed by automatic annotation (unreviewed entries).

Member: glycerol-3-phosphate dehydrogenase [NAD(P)(+)] (EC 1.1.1.94); glycerol-3-phosphate dehydrogenase (NAD(+)) (EC 1.1.1.8). Genes: gpsA (EDD72_102173, A0A4R3KKV6)
  sn-glycerol 3-phosphate + NAD(+) = dihydroxyacetone phosphate + NADH + H(+) [RHEA:11092]
  sn-glycerol 3-phosphate + NADP(+) = dihydroxyacetone phosphate + NADPH + H(+) [RHEA:11096]

Pathway: glycerophospholipid metabolism (membrane lipid metabolism) in Tepidibacillus fermentans.
